CTP biosynthesis via de novo pathway in Spizellomyces punctatus DAOM BR117

Class: Pyrimidine metabolism. Proteins placed by automatic annotation (unreviewed entries).

Sub-pathway: CTP from UDP
Step 2 of 2: CTP synthase (glutamine hydrolyzing) (EC 6.3.4.2). Genes: SPPG_00738 (A0A0L0HVE6)
  UTP + L-glutamine + ATP + H2O = CTP + L-glutamate + ADP + phosphate + 2 H(+) [RHEA:26426]
